Galactose metabolism in Tenuifilum thalassicum

Class: Carbohydrate metabolism. Proteins placed by automatic annotation (unreviewed entries).

Member: UDP-glucose 4-epimerase (EC 5.1.3.2). Genes: galE (FHG85_08040, A0A7D3Y048)
  UDP-alpha-D-glucose = UDP-alpha-D-galactose [RHEA:22168]
